# Glycosphingolipid biosynthesis - globo and isoglobo series - Formica exsecta (narrow-headed ant)
KEGG pathway fex00603
Organism: Formica exsecta (narrow-headed ant) (Eukaryotes > Animals > Insects > Hymenoptera)
Projected from a reference pathway through KEGG orthologs, so not all of it need apply to this organism.
Class: Metabolism > Glycan biosynthesis and metabolism

Reactions:
* Globoside => Globotriaosylceramide. H2O + Globoside <=> N-Acetyl-D-galactosamine + Globotriaosylceramide (R05963, EC 3.2.1.52). Catalysed by hexosaminidase: Hexo1 (115233389).
* Galactosylgloboside => Globo-H. GDP-L-fucose + Galactosylgloboside <=> GDP + Globo-H (R05968, EC 2.4.1.69). Catalysed by galactoside 2-L-fucosyltransferase 1/2: 115240039.
* Forssman antigen => Globoside. H2O + Forssman antigen <=> N-Acetyl-D-galactosamine + Globoside (R05966, EC 3.2.1.49). Catalysed by alpha-N-acetylgalactosaminidase: 115236284.
